A KEGG organism pathway
Organism: Serratia ficaria (Prokaryotes > Bacteria > Enterobacteria > Serratia)
Genes are placed on KEGG's reference pathway by orthology. The organism may not use every step.

Reaction sequence 1:
1) beta-D-Glucose 6-phosphate => D-Glucono-1,5-lactone 6-phosphate. beta-D-Glucose 6-phosphate + NADP+ <=> D-Glucono-1,5-lactone 6-phosphate + NADPH + H+ (R02736, EC 1.1.1.363, 1.1.1.49). Catalysed by glucose-6-phosphate 1-dehydrogenase: zwf (SAMEA4384070_2811). Alternatively: beta-D-Glucose 6-phosphate + NAD+ <=> D-Glucono-1,5-lactone 6-phosphate + NADH + H+ (R10907, EC 1.1.1.363, 1.1.1.388). Catalysed by glucose-6-phosphate 1-dehydrogenase: zwf; NAD+ dependent glucose-6-phosphate dehydrogenase: SAMEA4384070_0088.
2) D-Glucono-1,5-lactone 6-phosphate => 6-Phospho-D-gluconate. D-Glucono-1,5-lactone 6-phosphate + H2O <=> 6-Phospho-D-gluconate (R02035, EC 3.1.1.31). Catalysed by 6-phosphogluconolactonase: pgl (SAMEA4384070_1360), SAMEA4384070_4344.
3) 6-Phospho-D-gluconate => D-Ribulose 5-phosphate. 6-Phospho-D-gluconate + NADP+ <=> D-Ribulose 5-phosphate + CO2 + NADPH + H+ (R01528, EC 1.1.1.44). Catalysed by 6-phosphogluconate dehydrogenase: gnd (SAMEA4384070_1650). Alternatively: 6-Phospho-D-gluconate + NAD+ <=> D-Ribulose 5-phosphate + CO2 + NADH + H+ (R10221, EC 1.1.1.343). Catalysed by 6-phosphogluconate dehydrogenase: gnd.
4) D-Ribulose 5-phosphate <=> D-Xylulose 5-phosphate (R01529, EC 5.1.3.1). Catalysed by ribulose-phosphate 3-epimerase: rpe (SAMEA4384070_4560).
5) From the product of step 3: D-Ribulose 5-phosphate <=> D-Ribose 5-phosphate. D-Ribose 5-phosphate <=> D-Ribulose 5-phosphate (R01056, EC 5.3.1.6). Catalysed by ribose 5-phosphate isomerase A: rpiA (SAMEA4384070_4052); ribose 5-phosphate isomerase B: rpiB (SAMEA4384070_3614).
6) D-Ribose 5-phosphate + D-Xylulose 5-phosphate <=> Sedoheptulose 7-phosphate + D-Glyceraldehyde 3-phosphate. Sedoheptulose 7-phosphate + D-Glyceraldehyde 3-phosphate <=> D-Ribose 5-phosphate + D-Xylulose 5-phosphate (R01641, EC 2.2.1.1). Catalysed by transketolase: tktB (SAMEA4384070_0175), dxs_1 (SAMEA4384070_0176), dxs_3 (SAMEA4384070_3436), tktA_1 (SAMEA4384070_3437), tktA_2 (SAMEA4384070_3616), tktA_3 (SAMEA4384070_4069).
7) Sedoheptulose 7-phosphate + D-Glyceraldehyde 3-phosphate <=> D-Erythrose 4-phosphate + D-Fructose 6-phosphate (R08575, EC 2.2.1.2). Catalysed by transaldolase: talB (SAMEA4384070_0717), talA (SAMEA4384070_3615).
8) D-Erythrose 4-phosphate + D-Xylulose 5-phosphate <=> D-Fructose 6-phosphate + D-Glyceraldehyde 3-phosphate. D-Fructose 6-phosphate + D-Glyceraldehyde 3-phosphate <=> D-Erythrose 4-phosphate + D-Xylulose 5-phosphate (R01067, EC 2.2.1.1). Catalysed by transketolase: tktB, dxs_1, dxs_3, tktA_1, tktA_2, tktA_3.
9) D-Fructose 6-phosphate <=> alpha-D-Glucose 6-phosphate. alpha-D-Glucose 6-phosphate <=> D-Fructose 6-phosphate (R13199, EC 5.3.1.9). Catalysed by glucose-6-phosphate isomerase: pgi (SAMEA4384070_4443).
10) alpha-D-Glucose 6-phosphate <=> beta-D-Glucose 6-phosphate (R02739, EC 5.3.1.9). Catalysed by glucose-6-phosphate isomerase: pgi.

Reaction sequence 2:
1) beta-D-Glucose 6-phosphate => D-Glucono-1,5-lactone 6-phosphate. Reaction R02736 (zwf), as in step 1 of reaction sequence 1.
2) D-Glucono-1,5-lactone 6-phosphate => 6-Phospho-D-gluconate. Reaction R02035 (pgl, SAMEA4384070_4344), as in step 2 of reaction sequence 1.
3) 6-Phospho-D-gluconate => 2-Dehydro-3-deoxy-6-phospho-D-gluconate. 6-Phospho-D-gluconate <=> 2-Dehydro-3-deoxy-6-phospho-D-gluconate + H2O (R02036, EC 4.2.1.12). Catalysed by phosphogluconate dehydratase: ilvD_1 (SAMEA4384070_4459).
4) 2-Dehydro-3-deoxy-6-phospho-D-gluconate <=> D-Glyceraldehyde 3-phosphate + Pyruvate (R05605, EC 4.1.2.14). Catalysed by 2-dehydro-3-deoxyphosphogluconate aldolase / (4S)-4-hydroxy-2-oxoglutarate aldolase: eda_1 (SAMEA4384070_2810), eda_2 (SAMEA4384070_4460).

Reaction sequence 3 (genes listed for only part of it):
1) D-Ribulose 5-phosphate + Formaldehyde <=> D-arabino-Hex-3-ulose 6-phosphate. Reaction R05338. No gene is listed for this step.
2) D-arabino-Hex-3-ulose 6-phosphate <=> D-Fructose 6-phosphate. Reaction R05339. No gene is listed for this step.
3) D-Fructose 6-phosphate => D-Fructose 1,6-bisphosphate. ATP + D-Fructose 6-phosphate <=> ADP + D-Fructose 1,6-bisphosphate (R00756, EC 2.7.1.11). Catalysed by 6-phosphofructokinase 1: pfkA_2 (SAMEA4384070_4741), pfkA_1 (SAMEA4384070_2327).
4) D-Fructose 1,6-bisphosphate <=> D-Glyceraldehyde 3-phosphate. D-Fructose 1,6-bisphosphate <=> Glycerone phosphate + D-Glyceraldehyde 3-phosphate (R01068, EC 4.1.2.13). Catalysed by fructose-bisphosphate aldolase, class II: fbaA_1 (SAMEA4384070_2324), fbaA_2 (SAMEA4384070_4059); fructose-bisphosphate aldolase, class I: fbaB (SAMEA4384070_3686).

Further reactions:
  D-Ribose 5-phosphate <=> 5-Phospho-alpha-D-ribose 1-diphosphate. ATP + D-Ribose 5-phosphate <=> AMP + 5-Phospho-alpha-D-ribose 1-diphosphate (R01049, EC 2.7.6.1). Catalysed by ribose-phosphate pyrophosphokinase: prs (SAMEA4384070_2057).
  2-Dehydro-3-deoxy-D-gluconate => 2-Dehydro-3-deoxy-6-phospho-D-gluconate. ATP + 2-Dehydro-3-deoxy-D-gluconate <=> ADP + 2-Dehydro-3-deoxy-6-phospho-D-gluconate (R01541, EC 2.7.1.45). Catalysed by 2-dehydro-3-deoxygluconokinase: ydjH_5 (SAMEA4384070_4675), ydjH_1 (SAMEA4384070_0025).
  D-Fructose 1,6-bisphosphate => D-Fructose 6-phosphate. D-Fructose 1,6-bisphosphate + H2O <=> D-Fructose 6-phosphate + Orthophosphate (R00762, EC 3.1.3.11). Catalysed by fructose-1,6-bisphosphatase II: glpX (SAMEA4384070_4733); fructose-1,6-bisphosphatase I: fbp (SAMEA4384070_0483).
  alpha-D-Glucose 6-phosphate <=> beta-D-Fructose 6-phosphate (R02740, EC 5.3.1.9). Catalysed by glucose-6-phosphate isomerase: pgi.
  D-Gluconic acid => 6-Phospho-D-gluconate. ATP + D-Gluconic acid <=> ADP + 6-Phospho-D-gluconate (R01737, EC 2.7.1.12). Catalysed by gluconokinase: gntK_2 (SAMEA4384070_4607), gntK_1 (SAMEA4384070_4457).
  D-Gluconic acid <=> 2-Keto-D-gluconic acid. D-Gluconic acid + NADP+ <=> 2-Keto-D-gluconic acid + NADPH + H+ (R01739, EC 1.1.1.215). Catalysed by glyoxylate/hydroxypyruvate/2-ketogluconate reductase: ghrB_1 (SAMEA4384070_0023).
  D-Gluconic acid => 2-Keto-D-gluconic acid. D-Gluconic acid + FAD <=> 2-Keto-D-gluconic acid + FADH2 (R01741, EC 1.1.99.3). Catalysed by gluconate 2-dehydrogenase alpha chain: SAMEA4384070_2193; gluconate 2-dehydrogenase gamma chain: SAMEA4384070_2192.
  D-Glucose => D-Glucono-1,5-lactone. D-Glucose + Quinone <=> D-Glucono-1,5-lactone + Hydroquinone (R00305, EC 1.1.5.9). Catalysed by glucose dehydrogenase: SAMEA4384070_2146.
  D-Ribose <=> D-Ribose 5-phosphate. ATP + D-Ribose <=> ADP + D-Ribose 5-phosphate (R01051, EC 2.7.1.15). Catalysed by ribokinase: rbsK_2 (SAMEA4384070_4822), rbsK_1 (SAMEA4384070_1677).
  alpha-D-Ribose 1-phosphate <=> D-Ribose 5-phosphate (R01057, EC 5.4.2.2, 5.4.2.7). Catalysed by phosphoglucomutase: pgm (SAMEA4384070_1293); phosphopentomutase: deoB (SAMEA4384070_0691).
  2-Deoxy-D-ribose 1-phosphate <=> 2-Deoxy-D-ribose 5-phosphate (R02749, EC 5.4.2.7). Catalysed by phosphopentomutase: deoB.
  2-Deoxy-D-ribose 5-phosphate <=> D-Glyceraldehyde 3-phosphate. 2-Deoxy-D-ribose 5-phosphate <=> D-Glyceraldehyde 3-phosphate + Acetaldehyde (R01066, EC 4.1.2.4). Catalysed by deoxyribose-phosphate aldolase: deoC (SAMEA4384070_0689), deoC1 (SAMEA4384070_1676).
  Deoxyribose <=> 2-Deoxy-D-ribose 5-phosphate. 2-Deoxy-D-ribose 5-phosphate + ADP <=> Deoxyribose + ATP (R02750, EC 2.7.1.15, 2.7.1.229). Catalysed by ribokinase: rbsK_2, rbsK_1.
  D-Glucose => D-Glucono-1,5-lactone. D-Glucose + Ubiquinone <=> D-Glucono-1,5-lactone + Ubiquinol (R06620, EC 1.1.5.2). Catalysed by quinoprotein glucose dehydrogenase: gcd (SAMEA4384070_3145).
  D-Ribose 1,5-bisphosphate => 5-Phospho-alpha-D-ribose 1-diphosphate. D-Ribose 1,5-bisphosphate + ATP <=> 5-Phospho-alpha-D-ribose 1-diphosphate + ADP (R06836, EC 2.7.4.23). Catalysed by ribose 1,5-bisphosphokinase: phnN (SAMEA4384070_0539).

Name of this pathway: Pentose phosphate pathway - Serratia ficaria
KEGG pathway sfj00030
Class: Metabolism > Carbohydrate metabolism

Modules complete in this genome:
  Glucuronate degradation, glucuronate => pyruvate + glyceraldehyde-3P (M00061)
  Pentose phosphate pathway (Pentose phosphate cycle) (M00004)
  PRPP biosynthesis, ribose-5P => PRPP (M00005)
  Pentose phosphate pathway, oxidative phase, glucose-6P => ribulose-5P (M00006)
  Pentose phosphate pathway, non-oxidative phase, fructose-6P => ribose-5P (M00007)
  Entner-Doudoroff pathway, glucose-6P => glyceraldehyde-3P + pyruvate (M00008)
